Vstm2b
Organism: Mus musculus (translated from human by orthology)
Identifier: Q9JME9
Protein name: V-set and transmembrane domain-containing protein 2B

Regulation collected from pathway and interaction resources:
Acp4 (Testicular acid phosphatase) acts on Vstm2b [Cellinker; PMID 32589946]
Nrxn1 (Neurexin-1-beta) acts on Vstm2b [Cellinker; PMID 32589946]
Nrxn1 (Neurexin-1) acts on Vstm2b [Cellinker; PMID 32589946]
Nrxn2 (Neurexin-2) acts on Vstm2b [Cellinker; PMID 32589946]
Nrxn2 (Neurexin-2-beta) acts on Vstm2b [Cellinker; PMID 32589946]
Trem1 (Triggering receptor expressed on myeloid cells 1) acts on Vstm2b [Cellinker; PMID 32589946]